One subsystem of EMBL GEMs Rhizobium oryzae B4P, a genome-scale metabolic model of Rhizobium oryzae B4P: 18 reactions and 21 genes.
The model file names no subsystems; reactions are grouped by the subsystem or pathway that their identifiers have in BiGG, VMH, KEGG or MetaCyc, so a group may be only a fragment of its pathway.

1. 3-hydroxyisobutyryl-CoA hydrolase, EC 3.1.2.4
   H2O + (S)-3-Hydroxyisobutyryl-CoA => CoA + H+ + 3-Hydroxy-2-methylpropanoate  (cytosol)

2. 3-hydroxyisobutyrate dehydrogenase, EC 1.1.1.35
   NAD+ + 3-Hydroxy-2-methylpropanoate => H+ + NADH + (S)-Methylmalonate semialdehyde  (cytosol)
   Genes: WP_085420364.1

3. Acetolactate synthase, EC 2.2.1.6
   H+ + 2 Pyruvate => (S)-2-Acetolactate + CO2  (cytosol)
   Genes: WP_085424686.1 or (WP_085424610.1 and WP_085424612.1)

4. Ketol-acid reductoisomerase (2,3-dihydroxy-3-methylbutanoate), EC 1.1.1.86
   (R)-2,3-Dihydroxy-3-methylbutanoate + NADP+ <=> (S)-2-Acetolactate + H+ + NADPH  (cytosol)
   Genes: WP_085424589.1

5. Acyl CoA dehydrogenase  isobutyryl CoA, EC 1.3.99.2
   O2 + 2 Isobutyryl-CoA => 2 H2O + 2 2-Methylprop-2-enoyl-CoA  (cytosol)
   Genes: WP_085421084.1 or WP_085421247.1

6. Dihydroxy-acid dehydratase (2,3-dihydroxy-3-methylbutanoate), EC 4.2.1.9
   (R)-2,3-Dihydroxy-3-methylbutanoate => 3-Methyl-2-oxobutanoate + H2O  (cytosol)
   Genes: WP_085419977.1 or WP_085421804.1 or WP_085423161.1

7. 2-isopropylmalate synthase, EC 2.3.3.13
   3-Methyl-2-oxobutanoate + Acetyl-CoA + H2O => 3-Carboxy-3-hydroxy-4-methylpentanoate + CoA + H+  (cytosol)
   Genes: WP_085422886.1 or WP_085424958.1

8. 2-isopropylmalate hydratase, EC 4.2.1.33
   2-Isopropylmaleate + H2O <=> 3-Carboxy-3-hydroxy-4-methylpentanoate  (cytosol)
   Genes: WP_085419728.1 or (WP_085419728.1 and WP_085421572.1) or (WP_085421277.1 and WP_085421278.1)

9. Valine transaminase, EC 2.6.1.6
   2-Oxoglutarate + L-Valine <=> 3-Methyl-2-oxobutanoate + L-Glutamate  (cytosol)
   Genes: WP_085423405.1

10. Isoleucine transaminase, EC 2.6.1.42
   2-Oxoglutarate + L-Isoleucine <=> (S)-3-Methyl-2-oxopentanoate + L-Glutamate  (cytosol)
   Genes: WP_085423405.1

11. Leucine transaminase (irreversible), EC 2.6.1.67
   4-Methyl-2-oxopentanoate + L-Glutamate => 2-Oxoglutarate + L-Leucine  (cytosol)
   Genes: WP_085423405.1

12. 3-isopropylmalate dehydrogenase, EC 1.1.1.85
   3-Carboxy-2-hydroxy-4-methylpentanoate + NAD+ => 3-Carboxy-4-methyl-2-oxopentanoate + H+ + NADH  (cytosol)
   Genes: WP_085421575.1

13. 2-Oxo-4-methyl-3-carboxypentanoate decarboxylation, EC 1.1.1.85
   3-Carboxy-4-methyl-2-oxopentanoate + H+ => 4-Methyl-2-oxopentanoate + CO2  (cytosol)
   Genes: none (spontaneous)

14. 3-isopropylmalate dehydratase, EC 4.2.1.33
   3-Carboxy-2-hydroxy-4-methylpentanoate <=> 2-Isopropylmaleate + H2O  (cytosol)
   Genes: WP_085419728.1 or (WP_085419728.1 and WP_085421572.1) or (WP_085421277.1 and WP_085421278.1)

15. L-threonine deaminase, EC 4.3.1.19
   L-Threonine => 2-Oxobutanoate + Ammonium  (cytosol)
   Genes: WP_085419785.1 or WP_085421708.1 or WP_085423182.1

16. 2-aceto-2-hydroxybutanoate synthase, EC 2.2.1.6
   2-Oxobutanoate + H+ + Pyruvate => (S)-2-Aceto-2-hydroxybutanoate + CO2  (cytosol)
   Genes: WP_085424610.1 and WP_085424612.1

17. Ketol-acid reductoisomerase (2-Acetolactate), EC 1.1.1.86
   (S)-2-Aceto-2-hydroxybutanoate + H+ + NADPH <=> (R)-2,3-Dihydroxy-3-methylpentanoate + NADP+  (cytosol)
   Genes: WP_085424589.1

18. Dihydroxy-acid dehydratase (2,3-dihydroxy-3-methylpentanoate), EC 4.2.1.9
   (R)-2,3-Dihydroxy-3-methylpentanoate => (S)-3-Methyl-2-oxopentanoate + H2O  (cytosol)
   Genes: WP_085419977.1 or WP_085421804.1 or WP_085423161.1

Subsystem: Valine, leucine, and isoleucine metabolism